Thiamine metabolism - Sporomusa termitida
KEGG pathway sted00730
Organism: Sporomusa termitida (Prokaryotes > Bacteria > other Bacillota > Sporomusa)
Projected from a reference pathway through KEGG orthologs, so not all of it need apply to this organism.
Class: Metabolism > Metabolism of cofactors and vitamins

Thiamine biosynthesis, prokaryotes, AIR (+ DXP/tyrosine) => TMP/TPP (module M00127, partly present):
(1) Sulfur-carrier protein => Adenylyl-[sulfur-carrier protein]. Reaction R07459. No gene is listed for this step.
(2) Adenylyl-[sulfur-carrier protein] => Thiocarboxy-[sulfur-carrier protein]. Reaction R07461. No gene is listed for this step.
(3) New starting compound: L-Tyrosine => Iminoglycine. L-Tyrosine + S-Adenosyl-L-methionine + Reduced acceptor <=> Iminoglycine + 4-Cresol + 5'-Deoxyadenosine + L-Methionine + Acceptor (R10246, EC 4.1.99.19). Catalysed by 2-iminoacetate synthase: thiH (SPTER_22510), bioB_3 (SPTER_24200).
(4) 1-Deoxy-D-xylulose 5-phosphate + Iminoglycine + Thiocarboxy-[sulfur-carrier protein] => 2-[(2R,5Z)-2-Carboxy-4-methylthiazol-5(2H)-ylidene]ethyl phosphate. 1-Deoxy-D-xylulose 5-phosphate + Iminoglycine + Thiocarboxy-[sulfur-carrier protein] <=> 2-[(2R,5Z)-2-Carboxy-4-methylthiazol-5(2H)-ylidene]ethyl phosphate + Sulfur-carrier protein + 2 H2O (R10247, EC 2.8.1.10). Catalysed by thiazole synthase: thiG (SPTER_22520).
(5) 2-[(2R,5Z)-2-Carboxy-4-methylthiazol-5(2H)-ylidene]ethyl phosphate => 2-(2-Carboxy-4-methylthiazol-5-yl)ethyl phosphate. Reaction R09977. No gene is listed for this step.
(6) New starting compound: Aminoimidazole ribotide => 4-Amino-2-methyl-5-(phosphooxymethyl)pyrimidine. Aminoimidazole ribotide + S-Adenosyl-L-methionine <=> 4-Amino-2-methyl-5-(phosphooxymethyl)pyrimidine + 5'-Deoxyadenosine + L-Methionine + Formate + CO (R03472, EC 4.1.99.17). Catalysed by phosphomethylpyrimidine synthase: bzaF (SPTER_09360).
(7) 4-Amino-2-methyl-5-(phosphooxymethyl)pyrimidine => 4-Amino-5-hydroxymethyl-2-methylpyrimidine diphosphate. ATP + 4-Amino-2-methyl-5-(phosphooxymethyl)pyrimidine <=> ADP + 4-Amino-5-hydroxymethyl-2-methylpyrimidine diphosphate (R04509, EC 2.7.4.7). Catalysed by hydroxymethylpyrimidine/phosphomethylpyrimidine kinase: thiD (SPTER_46510).
(8) 4-Amino-5-hydroxymethyl-2-methylpyrimidine diphosphate + 2-(2-Carboxy-4-methylthiazol-5-yl)ethyl phosphate => Thiamin monophosphate. 4-Amino-5-hydroxymethyl-2-methylpyrimidine diphosphate + 2-(2-Carboxy-4-methylthiazol-5-yl)ethyl phosphate <=> Thiamin monophosphate + Diphosphate + CO2 (R10712, EC 2.5.1.3). Catalysed by thiamine-phosphate pyrophosphorylase: thiE (SPTER_22500).
(9) Thiamin monophosphate => Thiamin diphosphate. ATP + Thiamin monophosphate <=> ADP + Thiamin diphosphate (R00617, EC 2.7.4.16). Catalysed by thiamine-monophosphate kinase: thiL (SPTER_08550).

Thiamine salvage pathway, HMP/HET => TMP (module M00899, partly present):
(1) 5-(2-Hydroxyethyl)-4-methylthiazole => 4-Methyl-5-(2-phosphooxyethyl)thiazole. Reaction R04448. No gene is listed for this step.
(2) New starting compound: 4-Amino-5-hydroxymethyl-2-methylpyrimidine => 4-Amino-2-methyl-5-(phosphooxymethyl)pyrimidine. ATP + 4-Amino-5-hydroxymethyl-2-methylpyrimidine <=> ADP + 4-Amino-2-methyl-5-(phosphooxymethyl)pyrimidine (R03471, EC 2.7.1.49). Catalysed by hydroxymethylpyrimidine/phosphomethylpyrimidine kinase: thiD.
(3) 4-Amino-2-methyl-5-(phosphooxymethyl)pyrimidine => 4-Amino-5-hydroxymethyl-2-methylpyrimidine diphosphate. Reaction R04509 (thiD), as in step 7 of module M00127.
(4) 4-Amino-5-hydroxymethyl-2-methylpyrimidine diphosphate + 4-Methyl-5-(2-phosphooxyethyl)thiazole => Thiamin monophosphate. 4-Amino-5-hydroxymethyl-2-methylpyrimidine diphosphate + 4-Methyl-5-(2-phosphooxyethyl)thiazole <=> Diphosphate + Thiamin monophosphate (R03223, EC 2.5.1.3). Catalysed by thiamine-phosphate pyrophosphorylase: thiE.

Further reactions:
Thiamin monophosphate => Thiamine. Thiamin monophosphate + H2O <=> Thiamine + Orthophosphate (R02135, EC 3.1.3.1, 3.1.3.100). Catalysed by alkaline phosphatase: SPTER_23130; ribosome biogenesis GTPase / thiamine phosphate phosphatase: rsgA (SPTER_19960).
Thiamine => Thiamin diphosphate. ATP + Thiamine <=> AMP + Thiamin diphosphate (R00619, EC 2.7.6.2). Catalysed by thiamine pyrophosphokinase: SPTER_11150.
Thiamin diphosphate => Thiamin monophosphate. Thiamin diphosphate + H2O <=> Thiamin monophosphate + Orthophosphate (R00615, EC 3.6.1.-). Catalysed by ribosome biogenesis GTPase / thiamine phosphate phosphatase: rsgA.
Thiamin diphosphate => Thiamin triphosphate. Thiamin diphosphate + ADP <=> Thiamin triphosphate + AMP (R11319, EC 2.7.4.3). Catalysed by adenylate kinase: adk (SPTER_00790).
D-Glyceraldehyde 3-phosphate + Pyruvate => 1-Deoxy-D-xylulose 5-phosphate. Pyruvate + D-Glyceraldehyde 3-phosphate <=> 1-Deoxy-D-xylulose 5-phosphate + CO2 (R05636, EC 2.2.1.7). Catalysed by 1-deoxy-D-xylulose-5-phosphate synthase: dxs_2 (SPTER_21320).
[Enzyme]-cysteine + L-Cysteine => [Enzyme]-S-sulfanylcysteine. [Enzyme]-cysteine + L-Cysteine <=> [Enzyme]-S-sulfanylcysteine + L-Alanine (R07460, EC 2.8.1.7). Catalysed by cysteine desulfurase: iscS_1 (SPTER_21710), iscS_2 (SPTER_32210).
